Riboflavin metabolism in Chamaesiphon minutus PCC 6605
Subsystem of EMBL GEMs Chamaesiphon minutus PCC 6605, a genome-scale metabolic model of Chamaesiphon minutus PCC 6605. It holds 3 reactions and 4 genes.
The model file names no subsystems; reactions are grouped by the subsystem or pathway that their identifiers have in BiGG, VMH, KEGG or MetaCyc, so a group may be only a fragment of its pathway.

- FMN + H2O → Phosphate + Riboflavin in the cytosol. ACP1 FMN (EC 3.1.3.2), encoded by WP_015159192.1 or WP_086936147.1.
- GTP + 3 H2O → Formate + 2 H+ + Diphosphate + 2 5 Diamino 6 hydroxy 4 5 phosphoribosylamino pyrimidine in the cytosol. GTP cyclohydrolase II, encoded by WP_015160623.1.
- H+ + H2O + 2 5 Diamino 6 hydroxy 4 5 phosphoribosylamino pyrimidine → 5-Amino-6-(5'-phosphoribosylamino)uracil + Ammonium in the cytosol. Diaminohydroxyphosphoribosylaminopyrimidine deaminase, encoded by WP_015160853.1.